A KEGG organism pathway
Organism: Paraburkholderia megapolitana (Prokaryotes > Bacteria > Betaproteobacteria > Paraburkholderia)
The steps and any description are KEGG's general ones. This genome's genes are matched to them by orthology.

Genes
  recJ (FNZ07_25310): single-stranded-DNA-specific exonuclease RecJ [K07462; EC 3.1.-.-]
  ssb (FNZ07_15655): single-stranded DNA-binding protein [K03111]
  recO (FNZ07_27445): DNA repair protein RecO [K03584]
  recR (FNZ07_22265): recombination protein RecR [K06187]
  recA (FNZ07_30070): recombinase RecA [K03553]
  polA (FNZ07_06455): DNA polymerase I [K02335; EC 2.7.7.7]
  ruvA (FNZ07_16095): Holliday junction branch migration protein RuvA [K03550]
  ruvB (FNZ07_16090): Holliday junction branch migration DNA helicase RuvB [K03551; EC 5.6.2.4]
  ruvC (FNZ07_16100): crossover junction endodeoxyribonuclease RuvC [K01159; EC 3.1.21.10]
  recG (FNZ07_16250): ATP-dependent DNA helicase RecG [K03655; EC 5.6.2.4]
  recB (FNZ07_21235): exodeoxyribonuclease V subunit beta [K03582; EC 3.1.11.5]
  recC (FNZ07_21230): exodeoxyribonuclease V subunit gamma [K03583; EC 3.1.11.5]
  FNZ07_21240: AAA family ATPase [K03581; EC 3.1.11.5]
  dnaE (FNZ07_19370): DNA polymerase III subunit alpha [K02337; EC 2.7.7.7]
  FNZ07_13360: DNA polymerase III subunit beta [K02338; EC 2.7.7.7]
  FNZ07_13650: DNA polymerase III subunit beta [K02338; EC 2.7.7.7]
  FNZ07_22255: DNA polymerase III subunit gamma/tau [K02343; EC 2.7.7.7]
  FNZ07_15950: DNA polymerase III subunit delta [K02340; EC 2.7.7.7]
  FNZ07_22800: DNA polymerase III subunit delta' [K02341; EC 2.7.7.7]
  dnaQ (FNZ07_27090): DNA polymerase III subunit epsilon [K02342; EC 2.7.7.7]
  FNZ07_28320: DNA polymerase III subunit epsilon [K02342; EC 2.7.7.7]
  FNZ07_18610: DNA polymerase III subunit chi [K02339; EC 2.7.7.7]
  FNZ07_33130: primosomal protein N' [K04066; EC 5.6.2.4]
  priB (FNZ07_22060): primosomal replication protein N [K02686]

Name of this pathway: Homologous recombination - Paraburkholderia megapolitana
KEGG pathway pmeg03440
Class: Genetic Information Processing > Replication and repair
